RNA processing > organelle machinery > post-transcriptional gene expression regulation > plastidial mRNA processing factor (PPR10)
Anthoceros agrestis, MapMan bin assignment (PLAZA 5.0)

Identifier: 16.11.5.3
Parent bin: RNA processing > organelle machinery > post-transcriptional gene expression regulation

Genes assigned to this bin (1):
- AagrBONN_evm.TU.Sc2ySwM_228.3517
